KBase model GCF_001420995.1: Transport, extracellular
Organism: Pseudonocardia sp. EC080619-01
3 reactions and 3 genes.
The model file names no subsystems; reactions are grouped by the subsystem or pathway that their identifiers have in BiGG, VMH, KEGG or MetaCyc, so a group may be only a fragment of its pathway.

- H+ [extracellular space] + L-Lactate [extracellular space] <=> H+ [cytosol] + L-Lactate [cytosol]. L-lactate reversible transport via proton symport, encoded by AD017_RS06130 and AD017_RS08115.
- H+ [extracellular space] + D-Mannose [extracellular space] <=> H+ [cytosol] + D-Mannose [cytosol]. D-mannose transport in via proton symport, encoded by AD017_RS09495.
- Ca2+ [extracellular space] + H+ [cytosol] => Ca2+ [cytosol] + H+ [extracellular space]. calcium transport in/out via proton antiporter (EC 2.A.19.-.-), no gene assigned.

Genes: AD017_RS06130, AD017_RS08115, AD017_RS09495